FMN biosynthesis in Phaeobacter gallaeciensis

Class: Cofactor biosynthesis. Proteins placed by automatic annotation (unreviewed entries).

Sub-pathway: FMN from riboflavin (ATP route)
Step 1 of 1: riboflavin kinase (EC 2.7.1.26); FAD synthase (EC 2.7.7.2). Genes: ribF (JL2886_03306, A0A1B0ZVI6)
  riboflavin + ATP = FMN + ADP + H(+) [RHEA:14357]
  FMN + ATP + H(+) = FAD + diphosphate [RHEA:17237]
